Urea degradation in Actinoplanes regularis

Class: Nitrogen metabolism. Proteins placed by automatic annotation (unreviewed entries).

Sub-pathway: CO(2) and NH(3) from urea (urease route)
Step 1 of 1: urease (EC 3.5.1.5). Genes: ureA (SAMN06264365_115142, A0A239EED5), ureB (SAMN06264365_115143, A0A239EGY5), ureC (SAMN06264365_115144, A0A239EGZ9)
  urea + 2 H2O + H(+) = hydrogencarbonate + 2 NH4(+) [RHEA:20557]
